# Vesicle trafficking > endocytic trafficking > ESCRT-mediated sorting > VPS4-VTA1 ESCRT-disassembly complex > ATPase component VPS4/SKD1

Organism: Aquilegia oxysepala
Source: MapMan bin assignment (PLAZA 5.0)

Genes assigned to this bin (2):
- Aqoxy2G01246
- Aqoxy4G02817

Identifier: 22.4.1.4.1
Parent bin: Vesicle trafficking > endocytic trafficking > ESCRT-mediated sorting > VPS4-VTA1 ESCRT-disassembly complex
